Hexose metabolism in Streptomyces cadmiisoli

Class: Carbohydrate metabolism. Proteins placed by automatic annotation (unreviewed entries).

Member: aldose 1-epimerase (EC 5.1.3.3). Genes: DN051_26355 (A0A2Z4J3H2), DN051_26455 (A0A2Z4J3H6)
  alpha-D-glucose = beta-D-glucose [RHEA:10264]
